Thiamine metabolism - Photorhabdus thracensis
KEGG pathway ptt00730
Organism: Photorhabdus thracensis (Prokaryotes > Bacteria > Enterobacteria > Photorhabdus)
The steps and any description are KEGG's general ones. This genome's genes are matched to them by orthology.
Class: Metabolism > Metabolism of cofactors and vitamins

Thiamine biosynthesis, prokaryotes, AIR (+ DXP/tyrosine) => TMP/TPP (module M00127, complete in this genome)
(1) Sulfur-carrier protein => Adenylyl-[sulfur-carrier protein]. Sulfur-carrier protein + ATP <=> Adenylyl-[sulfur-carrier protein] + Diphosphate (R07459, EC 2.7.7.73). Catalysed by sulfur carrier protein ThiS adenylyltransferase: VY86_05715.
(2) Adenylyl-[sulfur-carrier protein] => Thiocarboxy-[sulfur-carrier protein]. [Enzyme]-S-sulfanylcysteine + Adenylyl-[sulfur-carrier protein] + Reduced acceptor <=> AMP + Thiocarboxy-[sulfur-carrier protein] + [Enzyme]-cysteine + Acceptor (R07461, EC 2.8.1.4). Catalysed by tRNA uracil 4-sulfurtransferase: VY86_02695.
(3) New starting compound: L-Tyrosine => Iminoglycine. L-Tyrosine + S-Adenosyl-L-methionine + Reduced acceptor <=> Iminoglycine + 4-Cresol + 5'-Deoxyadenosine + L-Methionine + Acceptor (R10246, EC 4.1.99.19). Catalysed by 2-iminoacetate synthase: thiH (VY86_05730).
(4) 1-Deoxy-D-xylulose 5-phosphate + Iminoglycine + Thiocarboxy-[sulfur-carrier protein] => 2-[(2R,5Z)-2-Carboxy-4-methylthiazol-5(2H)-ylidene]ethyl phosphate. 1-Deoxy-D-xylulose 5-phosphate + Iminoglycine + Thiocarboxy-[sulfur-carrier protein] <=> 2-[(2R,5Z)-2-Carboxy-4-methylthiazol-5(2H)-ylidene]ethyl phosphate + Sulfur-carrier protein + 2 H2O (R10247, EC 2.8.1.10). Catalysed by thiazole synthase: VY86_05725.
(5) 2-[(2R,5Z)-2-Carboxy-4-methylthiazol-5(2H)-ylidene]ethyl phosphate => 2-(2-Carboxy-4-methylthiazol-5-yl)ethyl phosphate. Reaction R09977. No gene is listed for this step.
(6) New starting compound: Aminoimidazole ribotide => 4-Amino-2-methyl-5-(phosphooxymethyl)pyrimidine. Aminoimidazole ribotide + S-Adenosyl-L-methionine <=> 4-Amino-2-methyl-5-(phosphooxymethyl)pyrimidine + 5'-Deoxyadenosine + L-Methionine + Formate + CO (R03472, EC 4.1.99.17). Catalysed by phosphomethylpyrimidine synthase: VY86_05705.
(7) 4-Amino-2-methyl-5-(phosphooxymethyl)pyrimidine => 4-Amino-5-hydroxymethyl-2-methylpyrimidine diphosphate. ATP + 4-Amino-2-methyl-5-(phosphooxymethyl)pyrimidine <=> ADP + 4-Amino-5-hydroxymethyl-2-methylpyrimidine diphosphate (R04509, EC 2.7.4.7). Catalysed by hydroxymethylpyrimidine/phosphomethylpyrimidine kinase: VY86_17385.
(8) 4-Amino-5-hydroxymethyl-2-methylpyrimidine diphosphate + 2-(2-Carboxy-4-methylthiazol-5-yl)ethyl phosphate => Thiamin monophosphate. 4-Amino-5-hydroxymethyl-2-methylpyrimidine diphosphate + 2-(2-Carboxy-4-methylthiazol-5-yl)ethyl phosphate <=> Thiamin monophosphate + Diphosphate + CO2 (R10712, EC 2.5.1.3). Catalysed by thiamine-phosphate pyrophosphorylase: VY86_05710.
(9) Thiamin monophosphate => Thiamin diphosphate. ATP + Thiamin monophosphate <=> ADP + Thiamin diphosphate (R00617, EC 2.7.4.16). Catalysed by thiamine-monophosphate kinase: VY86_02450.

Thiamine salvage pathway, HMP/HET => TMP (module M00899, partly present)
(1) 5-(2-Hydroxyethyl)-4-methylthiazole => 4-Methyl-5-(2-phosphooxyethyl)thiazole. Reaction R04448. No gene is listed for this step.
(2) New starting compound: 4-Amino-5-hydroxymethyl-2-methylpyrimidine => 4-Amino-2-methyl-5-(phosphooxymethyl)pyrimidine. ATP + 4-Amino-5-hydroxymethyl-2-methylpyrimidine <=> ADP + 4-Amino-2-methyl-5-(phosphooxymethyl)pyrimidine (R03471, EC 2.7.1.49). Catalysed by hydroxymethylpyrimidine/phosphomethylpyrimidine kinase: VY86_17385.
(3) 4-Amino-2-methyl-5-(phosphooxymethyl)pyrimidine => 4-Amino-5-hydroxymethyl-2-methylpyrimidine diphosphate. Reaction R04509 (VY86_17385), as in step 7 of module M00127.
(4) 4-Amino-5-hydroxymethyl-2-methylpyrimidine diphosphate + 4-Methyl-5-(2-phosphooxyethyl)thiazole => Thiamin monophosphate. 4-Amino-5-hydroxymethyl-2-methylpyrimidine diphosphate + 4-Methyl-5-(2-phosphooxyethyl)thiazole <=> Diphosphate + Thiamin monophosphate (R03223, EC 2.5.1.3). Catalysed by thiamine-phosphate pyrophosphorylase: VY86_05710.

Further reactions
  Glycine => Iminoglycine. Glycine + Oxygen <=> Iminoglycine + Hydrogen peroxide (R07463, EC 1.4.3.19). Catalysed by glycine oxidase: VY86_14295.
  Thiamin monophosphate => Thiamine. Thiamin monophosphate + H2O <=> Thiamine + Orthophosphate (R02135, EC 3.1.3.1, 3.1.3.100). Catalysed by alkaline phosphatase: VY86_05155; ribosome biogenesis GTPase / thiamine phosphate phosphatase: VY86_06335.
  Thiamin diphosphate => Thiamin monophosphate. Thiamin diphosphate + H2O <=> Thiamin monophosphate + Orthophosphate (R00615, EC 3.6.1.-). Catalysed by ribosome biogenesis GTPase / thiamine phosphate phosphatase: VY86_06335.
  Thiamin diphosphate => Thiamin triphosphate. Thiamin diphosphate + ADP <=> Thiamin triphosphate + AMP (R11319, EC 2.7.4.3). Catalysed by adenylate kinase: adk (VY86_02930).
  Thiamine => Thiamin monophosphate. ATP + Thiamine <=> ADP + Thiamin monophosphate (R02134, EC 2.7.1.89). Catalysed by thiamine kinase: VY86_17195.
  D-Glyceraldehyde 3-phosphate + Pyruvate => 1-Deoxy-D-xylulose 5-phosphate. Pyruvate + D-Glyceraldehyde 3-phosphate <=> 1-Deoxy-D-xylulose 5-phosphate + CO2 (R05636, EC 2.2.1.7). Catalysed by 1-deoxy-D-xylulose-5-phosphate synthase: VY86_02680.
  [Enzyme]-cysteine + L-Cysteine => [Enzyme]-S-sulfanylcysteine. [Enzyme]-cysteine + L-Cysteine <=> [Enzyme]-S-sulfanylcysteine + L-Alanine (R07460, EC 2.8.1.7). Catalysed by cysteine desulfurase: VY86_00835, VY86_06660.

Modules complete in this genome
  Thiamine biosynthesis, prokaryotes, AIR (+ DXP/tyrosine) => TMP/TPP (M00127)
